Pyridoxine 5'-phosphate biosynthesis in Pseudotabrizicola algicola

Class: Cofactor biosynthesis. Proteins placed by automatic annotation (unreviewed entries).

Sub-pathway: pyridoxine 5'-phosphate from D-erythrose 4-phosphate
Step 4 of 5: 4-hydroxythreonine-4-phosphate dehydrogenase (EC 1.1.1.262). Genes: pdxA (G3572_02875, A0A6B3RJ50)
  4-(phosphooxy)-L-threonine + NAD(+) = 3-amino-2-oxopropyl phosphate + CO2 + NADH [RHEA:32275]
Step 5 of 5: pyridoxine 5'-phosphate synthase (EC 2.6.99.2). Genes: pdxJ (G3572_06955, A0A6B3RIR7)
  3-amino-2-oxopropyl phosphate + 1-deoxy-D-xylulose 5-phosphate = pyridoxine 5'-phosphate + phosphate + 2 H2O + H(+) [RHEA:15265]
